Organism: Rattus norvegicus (translated from human by orthology)
Evidence: text mining, prediction, high-throughput screens or automatic expansion of pathway diagrams; not curated as such by hand

Text-mined or predicted regulation:
1. E2f4 regulates transcription of [this gene product] [HTRIdb, PAZAR, DoRothEA confidence D; PMID 17531812]
2. Transcription factors without a cited paper, each regulates transcription of [this gene product]: A6IXY6 [ENCODE-proximal]; Egr1, Ets1, Tfap2c [PAZAR, DoRothEA confidence D]; Myc [RegNetwork, TRED, DoRothEA confidence D]

Target: Psmd8
Identifier: F1LMQ3